A KEGG organism pathway
Organism: Microbacterium albipurpureum (Prokaryotes > Bacteria > Actinomycetota > Microbacterium)
The steps and any description are KEGG's general ones. This genome's genes are matched to them by orthology.

Reactions:
- Succinate <=> Fumarate. Quinone + Succinate <=> Hydroquinone + Fumarate (R02164, EC 1.3.5.1). Catalysed by succinate dehydrogenase flavoprotein subunit: sdhA (QSU92_13955); succinate dehydrogenase iron-sulfur subunit: QSU92_13950; succinate dehydrogenase cytochrome b subunit: sdhC (QSU92_13965); succinate dehydrogenase membrane anchor subunit: QSU92_13960.
- Fumarate <=> (S)-Malate. (S)-Malate <=> Fumarate + H2O (R01082, EC 4.2.1.2). Catalysed by fumarate hydratase, class II: QSU92_01890.
- Succinate semialdehyde => 4-Hydroxybutanoic acid. 4-Hydroxybutanoic acid + NADP+ <=> Succinate semialdehyde + H+ + NADPH (R09281, EC 1.1.1.-). Catalysed by succinate semialdehyde reductase (NADPH): QSU92_05955.
- Acetoacetyl-CoA => Acetyl-CoA. 2 Acetyl-CoA <=> CoA + Acetoacetyl-CoA (R00238, EC 2.3.1.9). Catalysed by acetyl-CoA C-acetyltransferase: QSU92_00930.
- Phosphoenolpyruvate => Oxaloacetate. Orthophosphate + Oxaloacetate <=> H2O + Phosphoenolpyruvate + CO2 (R00345, EC 4.1.1.31). Catalysed by phosphoenolpyruvate carboxylase: QSU92_02035.
- Oxaloacetate => (S)-Malate. (S)-Malate + NAD+ <=> Oxaloacetate + NADH + H+ (R00342, EC 1.1.1.37). Catalysed by malate dehydrogenase: QSU92_08200.
- Succinate => Succinyl-CoA. ATP + Succinate + CoA <=> ADP + Orthophosphate + Succinyl-CoA (R00405, EC 6.2.1.5). Catalysed by succinyl-CoA synthetase alpha subunit: sucD (QSU92_13600); succinyl-CoA synthetase beta subunit: sucC (QSU92_13595).
- 2-Oxoglutarate => Isocitrate. Isocitrate + NADP+ <=> 2-Oxoglutarate + CO2 + NADPH + H+ (R00267, EC 1.1.1.42). Catalysed by isocitrate dehydrogenase: QSU92_13700.
- Formate + Tetrahydrofolate => 10-Formyltetrahydrofolate. Tetrahydrofolate + Formate + ATP <=> ADP + Orthophosphate + 10-Formyltetrahydrofolate (R00943, EC 6.3.4.3). Catalysed by formate--tetrahydrofolate ligase: QSU92_08235.
- 10-Formyltetrahydrofolate => 5,10-Methenyltetrahydrofolate. 5,10-Methenyltetrahydrofolate + H2O <=> 10-Formyltetrahydrofolate + H+ (R01655, EC 3.5.4.9). Catalysed by methylenetetrahydrofolate dehydrogenase (NADP+) / methenyltetrahydrofolate cyclohydrolase: QSU92_13775.
- 5,10-Methenyltetrahydrofolate => 5,10-Methylenetetrahydrofolate. 5,10-Methylenetetrahydrofolate + NADP+ <=> 5,10-Methenyltetrahydrofolate + NADPH (R01220, EC 1.5.1.5). Catalysed by methylenetetrahydrofolate dehydrogenase (NADP+) / methenyltetrahydrofolate cyclohydrolase: QSU92_13775.
- 5,10-Methylenetetrahydrofolate => 5-Methyltetrahydrofolate. 5-Methyltetrahydrofolate + NAD+ <=> 5,10-Methylenetetrahydrofolate + NADH + H+ (R07168, EC 1.5.1.54). Catalysed by methylenetetrahydrofolate reductase (NADH): QSU92_10525.
- Acetyl phosphate <=> Acetate. ATP + Acetate <=> ADP + Acetyl phosphate (R00315, EC 2.7.2.1). Catalysed by acetate kinase: QSU92_03325.
- Acetate => Acetyl-CoA. ATP + Acetate + CoA <=> AMP + Diphosphate + Acetyl-CoA (R00235, EC 6.2.1.1). Catalysed by acetyl-CoA synthetase: acs (QSU92_03210), acs (QSU92_17010).

This pathway is Carbon fixation pathways in prokaryotes - Microbacterium albipurpureum.
KEGG pathway malp00720
Class: Metabolism > Energy metabolism
